Organism: Gloeobacter kilaueensis JS1. Proteins placed by automatic annotation (unreviewed entries).

Member: 6-carboxytetrahydropterin synthase (EC 4.1.2.50). Genes: queD (GKIL_1927, U5QH04)
  7,8-dihydroneopterin 3'-triphosphate + H2O = 6-carboxy-5,6,7,8-tetrahydropterin + triphosphate + acetaldehyde + 2 H(+) [RHEA:27966]
Member: 7-carboxy-7-deazaguanine synthase (EC 4.3.99.3). Genes: queE (GKIL_0315, U5QCB9)
  6-carboxy-5,6,7,8-tetrahydropterin + H(+) = 7-carboxy-7-carbaguanine + NH4(+) [RHEA:27974]
Member: 7-cyano-7-deazaguanine synthase (EC 6.3.4.20). Genes: queC (GKIL_0314, U5QCG5)
  7-carboxy-7-carbaguanine + NH4(+) + 2 ATP = 7-cyano-7-carbaguanine + 2 AMP + 2 diphosphate + 2 H(+) [RHEA:27982]

Pathway: 7-cyano-7-deazaguanine biosynthesis (purine metabolism) in Gloeobacter kilaueensis JS1.
